Organism: Homo sapiens

Components:
- RABEP1 (Rab GTPase-binding effector protein 1, UniProt Q15276)
- CEP192 (Centrosomal protein of 192 kDa, UniProt Q8TEP8)
- RABEP2 (Rab GTPase-binding effector protein 2, UniProt Q9H5N1)
- CPNE5 (Copine-5, UniProt Q9HCH3)
- RABGEF1 (Rab5 GDP/GTP exchange factor, UniProt Q9UJ41)

hu.MAP: huMAP3_14052.1
Evidence: machine learning method evidence used in automatic assertion (ECO:0008004)

Complex: Predicted complex CEP192-CPNE5-RABEP1-RABEP2 and others
Complex Portal accession: CPX-15630